Pathway: Biosynthesis of various plant secondary metabolites - Brevibacterium aurantiacum
KEGG pathway blin00999
Organism: Brevibacterium aurantiacum (Prokaryotes > Bacteria > Actinomycetota > Brevibacterium)
Derived from the reference map by orthology, which does not show that the pathway is active here.
Class: Metabolism > Biosynthesis of other secondary metabolites

Reactions
- L-Methionine => S-Adenosyl-L-methionine. Orthophosphate + Diphosphate + S-Adenosyl-L-methionine <=> ATP + L-Methionine + H2O (R00177, EC 2.5.1.6). Catalysed by S-adenosylmethionine synthetase: BLSMQ_2192.
- cis-beta-D-Glucosyl-2-hydroxycinnamate => cis-2-Hydroxycinnamate. cis-beta-D-Glucosyl-2-hydroxycinnamate + H2O <=> cis-2-Hydroxycinnamate + D-Glucose (R04998, EC 3.2.1.21). Catalysed by beta-glucosidase: BLSMQ_1828.
